Phenylalanine metabolism in unclassified Ruminococcus (metagenomic species pangenome msp_0606)
Subsystem of Gut microbiome atlas model msp_0606, a genome-scale metabolic model of unclassified Ruminococcus (metagenomic species pangenome msp_0606). It holds 5 reactions.
The model file names no subsystems; reactions are grouped by the subsystem or pathway that their identifiers have in BiGG, VMH, KEGG or MetaCyc, so a group may be only a fragment of its pathway.

1. acetaldehyde:NAD+ oxidoreductase (CoA-acetylating) (rxn00171), EC 1.2.1.10
   NAD + CoA + Acetaldehyde -> NADH + Acetyl-CoA + H+  (cytosol)

2. L-Phenylalanine:2-oxoglutarate aminotransferase (rxn00493), EC 2.6.1.1, 2.6.1.1, 2.6.1.9, 2.6.1.5, 2.6.1.57, 2.6.1.58, 2.6.1.9
   2-Oxoglutarate + L-Phenylalanine <-> L-Glutamate + Phenylpyruvate  (cytosol)

3. 4-hydroxy-2-oxopentanoate pyruvate-lyase (rxn00540), EC 4.1.3.39
   Pyruvate + Acetaldehyde <-> 4-Hydroxy-2-oxovalerate  (cytosol)

4. Phenylglyoxylate:NAD+ oxidoreductase (rxn01772), EC 1.2.1.58
   NAD + CoA + Benzoylformate -> NADH + CO2 + Benzoyl-CoA  (cytosol)

5. Phenylacetate:CoA ligase (rxn01842), EC 6.2.1.30
   ATP + CoA + PACT -> PPi + AMP + Phenylacetyl-CoA  (cytosol)